MapMan bin: Protein biosynthesis > translation elongation > eEF5 poly-P/G elongation factor activity > poly-P/G elongation factor (eEF5/eIF5A)
Species: Brassica napus
Database: MapMan bin assignment (PLAZA 5.0)
Identifier: 17.5.3.1
Parent bin: Protein biosynthesis > translation elongation > eEF5 poly-P/G elongation factor activity

Genes assigned to this bin (13):
A02p17520, A07p13030, A07p35700, A08p18520, A08p27440, A09p40040, C03p72290, C05p24380, C06p40520, C07p19480, C07p32470, C07p36330, C08p16430
